(R)-pantothenate biosynthesis in Chitinasiproducens palmae

Class: Cofactor biosynthesis. Proteins placed by automatic annotation (unreviewed entries).

Sub-pathway: (R)-pantoate from 3-methyl-2-oxobutanoate
Step 1 of 2: 3-methyl-2-oxobutanoate hydroxymethyltransferase (EC 2.1.2.11). Genes: panB (SAMN05216551_10895, A0A1H2PRF8)
  (6R)-5,10-methylene-5,6,7,8-tetrahydrofolate + 3-methyl-2-oxobutanoate + H2O = 2-dehydropantoate + (6S)-5,6,7,8-tetrahydrofolate [RHEA:11824]
Step 2 of 2: 2-dehydropantoate 2-reductase (EC 1.1.1.169). Genes: SAMN05216551_10843 (A0A1H2PR79), SAMN05216551_11781 (A0A1H2PVX2)
  (R)-pantoate + NADP(+) = 2-dehydropantoate + NADPH + H(+) [RHEA:16233]

Sub-pathway: beta-alanine from L-aspartate
Step 1 of 1: aspartate 1-decarboxylase (EC 4.1.1.11). Genes: panD (SAMN05216551_10468, A0A1H2PP21)
  L-aspartate + H(+) = beta-alanine + CO2 [RHEA:19497]

Sub-pathway: (R)-pantothenate from (R)-pantoate and beta-alanine
Step 1 of 1: pantoate--beta-alanine ligase (AMP-forming) (EC 6.3.2.1). Genes: panC (SAMN05216551_10467, A0A1H2PN07)
  (R)-pantoate + beta-alanine + ATP = (R)-pantothenate + AMP + diphosphate + H(+) [RHEA:10912]
